Organism: Homo sapiens

Components:
TBC1D3F (TBC1 domain family member 3F, UniProt A6NER0)
ZBTB49 (Zinc finger and BTB domain-containing protein 49, UniProt Q6ZSB9)
WDR83 (WD repeat domain-containing protein 83, UniProt Q9BRX9)

hu.MAP: huMAP3_02923.1
Evidence: machine learning method evidence used in automatic assertion (ECO:0008004)

Complex: Predicted complex TBC1D3F-WDR83-ZBTB49
Complex Portal accession: CPX-20097